snRNP Assembly

Organism: Gallus gallus
Source: Reactome R-GGA-191859; GO: spliceosomal snRNP assembly (GO:0000387)

Inferred computationally, by protein orthology, from the curated human pathway; names of forms and residue numbers follow that pathway's proteins.

References, PMID: 15130578

Parent pathway: Non-coding RNA Metabolism

Steps, following the curated links (steps without a link are placed after those that make their inputs):

Reaction 1: snRNA Cap hypermethylation
Inputs: Spliceosomal m7G capped snRNAs with SMN:SM protein complex bound
Outputs: Spliceosomal m3G capped snRNAs with SMN:SM protein complex bound
Takes place in: cytosol
Catalyst: TGS1, RNA methyltransferase activity (EC 2.1.1)
Where:
  Spliceosomal m7G capped snRNAs with SMN:SM protein complex bound = complex of m7G capped Spliceosomal snRNA, SMN:SM protein complex
  m7G capped Spliceosomal snRNA = complex of Ghost homologue of Spliceosome snRNAs, m7G cap
  m7G cap = 7-methylguanine
  SMN:SM protein complex = complex of SMN complex, snRNP Sm core complex
  SMN complex = complex of 2 GEMIN5, 2 Ghost homologue of SMN1, 2 DDX20, 2 Ghost homologue of GEMIN6, GEMIN8, 2 GEMIN7, 2 GEMIN4, 2 GEMIN2
  snRNP Sm core complex = complex of SNRPGP15, 2xMe-SNRPB, 2xMe-SNRPD1, SNRPD2, SNRPE, 2xMe-SNRPD3, SNRPF
  2xMe-SNRPB: with symmetric dimethyl-L-arginine at 108, symmetric dimethyl-L-arginine at 112
  2xMe-SNRPD1: with 2 x monomethylated residue
  2xMe-SNRPD3: with 2 x monomethylated residue
  Spliceosomal m3G capped snRNAs with SMN:SM protein complex bound = complex of m3G capped Spliceosomal snRNA, SMN:SM protein complex
  m3G capped Spliceosomal snRNA = complex of Ghost homologue of Spliceosome snRNAs, m3G cap
  m3G cap = 3-methylguanine
References, PMID: 2944599, 12776181, 11983179, 8196654
Leads to: step 2

Reaction 2: snRNP:Snurportin complex formation
Inputs: Spliceosomal m3G capped snRNAs with SMN:SM protein complex bound + SNUPN
Outputs: Spliceosomal m3G capped snRNA:SMN:SM:Snurportin complex
Takes place in: cytosol
Where:
  Spliceosomal m3G capped snRNA:SMN:SM:Snurportin complex = complex of m3G capped Spliceosomal snRNA, SMN:SM protein complex, SNUPN
References, PMID: 12776181, 9670026, 12095920
Leads to: step 3

Reaction 3: snRNP nuclear import and release
Inputs: Spliceosomal m3G capped snRNA:SMN:SM:Snurportin complex [cytosol]
Outputs: Spliceosomal m3G capped snRNA loaded with the SM complex [nucleoplasm] + SNUPN [cytosol] + SMN complex [nucleoplasm]
Positive regulators: Nuclear Pore Complex (NPC) [nuclear envelope]
Where:
  Spliceosomal m3G capped snRNA loaded with the SM complex = complex of m3G capped Spliceosomal snRNA, snRNP Sm core complex
  Nuclear Pore Complex (NPC) = complex of 8 NUP98-4, 32 NUP88, 8 NUP153, 8 LOC776067, 16 NUP42, 32 Nup93 complex, 32 NUP50, 48 RAE1, 16 NUP188, 16 SEH1L-2, 8 NUP214, 32 NDC1, 32 Nup62 Complex, 8 AAAS(1-546), 32 Nup107-160 complex, 16 TPR, 16 NUP210, 16 POM121C
  Nup93 complex = complex of NUP205, NUP155, NUP93, NUP35
  Nup62 Complex = complex of NUP62 (NUP62CL), NUP54, NUP58-1 (RCJMB04_10d12)
  Nup107-160 complex = complex of NUP160, NUP43, SEC13, NUP85, NUP98-5, SEH1L-1, NUP37, NUP133, NUP107
References, PMID: 10531003

Reaction 4: Loading and methylation of Sm proteins onto SMN Complexes
Inputs: SNRPGP15 + SAM + SNRPD1 + SNRPD2 + SNRPE + SNRPB + 2xMe-SNRPD3 + SMN complex + SNRPF
Outputs: SMN:SM protein complex
Takes place in: cytosol
Catalyst: Methylosome, protein-arginine N-methyltransferase activity (EC 2.1.1)
Where:
  SAM = S-adenosyl-L-methionine zwitterion
  Methylosome = complex of PRMT5, WDR77, CLNS1A
References, PMID: 10851237, 11720283, 10747894, 9323130, 12065586, 11715014, 10601333, 10725331, 9323129, 11714716, 11748230

Members (47): AAAS, CLNS1A, DDX20, GEMIN2, GEMIN4, GEMIN5, GEMIN7, GEMIN8, LOC776067, NDC1, NUP107, NUP133, NUP153, NUP155, NUP160, NUP188, NUP205, NUP210, NUP214, NUP35, NUP37, NUP42, NUP43, NUP50, NUP54, NUP62CL, NUP85, NUP88, NUP93, NUP98, POM121C, PRMT5, RAE1, RCJMB04_10d12, SEC13, SEH1L, SNRPB, SNRPD1, SNRPD2, SNRPD3, SNRPE, SNRPF, SNRPGP15, SNUPN, TGS1, TPR, WDR77